Pathway: Naphthalene degradation - Acinetobacter wuhouensis
KEGG pathway awu00626
Organism: Acinetobacter wuhouensis (Prokaryotes > Bacteria > other Gammaproteobacteria > Acinetobacter)
Genes are placed on KEGG's reference pathway by orthology. The organism may not use every step.
Class: Metabolism > Xenobiotics biodegradation and metabolism

Reactions:
- 1-Hydroxymethylnaphthalene => 1-Naphthaldehyde. 1-Hydroxymethylnaphthalene + NAD+ <=> 1-Naphthaldehyde + NADH + H+ (R06917, EC 1.1.1.1). Catalysed by S-(hydroxymethyl)glutathione dehydrogenase / alcohol dehydrogenase: BEN71_09750; alcohol dehydrogenase: BEN71_11890.
- (2-Naphthyl)methanol => 2-Naphthaldehyde. (2-Naphthyl)methanol + NAD+ <=> 2-Naphthaldehyde + NADH + H+ (R06927, EC 1.1.1.1). Catalysed by S-(hydroxymethyl)glutathione dehydrogenase / alcohol dehydrogenase: BEN71_09750; alcohol dehydrogenase: BEN71_11890.
